DTTP biosynthesis in Mycolicibacterium phlei DSM 43239 = CCUG 21000

Class: Pyrimidine metabolism. Proteins placed by automatic annotation (unreviewed entries).

Member: thymidylate synthase (EC 2.1.1.45). Genes: thyA (MPHL21000_05960, A0A5N5V9H5)
  dUMP + (6R)-5,10-methylene-5,6,7,8-tetrahydrofolate = 7,8-dihydrofolate + dTMP [RHEA:12104]
Member: thymidylate synthase (FAD) (EC 2.1.1.148). Genes: thyX (MPHL21000_05940, A0A5N5VCG7)
  dUMP + (6R)-5,10-methylene-5,6,7,8-tetrahydrofolate + NADPH + H(+) = dTMP + (6S)-5,6,7,8-tetrahydrofolate + NADP(+) [RHEA:29043]
